Acetoin degradation in Heyndrickxia sporothermodurans

Class: Ketone degradation. Proteins placed by automatic annotation (unreviewed entries).

Other members. Genes: B4102_1538 (A0A150LEG7)
